Methionine biosynthesis in Acidimicrobium ferrooxidans DSM 10331

Genome GCF_000023265.1 (Actinomycetota); 5 of 10 orthologous groups present.

- ThrA, Homoserine dehydrogenase (COG0460; EC 1.1.1.3): AFER_RS09360 (WP_015799204.1, 425 aa)
- MetC, Cystathionine gamma-synthase (COG0626; EC 2.5.1.48): AFER_RS07735 (WP_049755415.1, 368 aa)
- MetH1, Methionine synthase I (cobalamin-dependent), methyltransferase domain (COG0646; EC 2.1.1.13): AFER_RS03720 (WP_015798162.1, 1151 aa)
- MetH2, Methionine synthase I, cobalamin-binding domain (COG1410; EC 2.1.1.13): AFER_RS03720 (WP_015798162.1, 1151 aa)
- MetK, S-adenosylmethionine synthetase (COG0192; EC 2.5.1.6): AFER_RS08765 (WP_015799087.1, 397 aa)
Not found in this genome: MetA (COG1897), MET2 (COG2021), MET17 (COG2873), MetE (COG0620), MetK2 (COG1812)
